Monobactam biosynthesis - Petroclostridium sp. X23
KEGG pathway petr00261
Organism: Petroclostridium sp. X23 (Prokaryotes > Bacteria > Clostridia > Petroclostridium)
Projected from a reference pathway through KEGG orthologs, so not all of it need apply to this organism.
Class: Metabolism > Biosynthesis of other secondary metabolites

Reactions
L-Aspartate => 4-Phospho-L-aspartate. ATP + L-Aspartate <=> ADP + 4-Phospho-L-aspartate (R00480, EC 2.7.2.4). Catalysed by aspartate kinase: QKW49_14040.
Sulfate => Adenylyl sulfate. ATP + Sulfate <=> Diphosphate + Adenylyl sulfate (R00529, EC 2.7.7.4). Catalysed by bifunctional enzyme CysN/CysC: cysC (QKW49_16885); sulfate adenylyltransferase subunit 2: cysD (QKW49_16880).
Pyruvate + L-Aspartate 4-semialdehyde => (2S,4S)-4-Hydroxy-2,3,4,5-tetrahydrodipicolinate. L-Aspartate 4-semialdehyde + Pyruvate <=> (2S,4S)-4-Hydroxy-2,3,4,5-tetrahydrodipicolinate + H2O (R10147, EC 4.3.3.7). Catalysed by 4-hydroxy-tetrahydrodipicolinate synthase: QKW49_10055, dapA (QKW49_17590), dapA (QKW49_19585), dapA (QKW49_19730), QKW49_19775, dapA (QKW49_25085).
(2S,4S)-4-Hydroxy-2,3,4,5-tetrahydrodipicolinate => 2,3,4,5-Tetrahydrodipicolinate. 2,3,4,5-Tetrahydrodipicolinate + NAD+ + H2O <=> (2S,4S)-4-Hydroxy-2,3,4,5-tetrahydrodipicolinate + NADH + H+ (R04198, EC 1.17.1.8). Catalysed by 4-hydroxy-tetrahydrodipicolinate reductase: dapB (QKW49_13400), dapB (QKW49_25080).
(2S,4S)-4-Hydroxy-2,3,4,5-tetrahydrodipicolinate => 2,3,4,5-Tetrahydrodipicolinate. 2,3,4,5-Tetrahydrodipicolinate + NADP+ + H2O <=> (2S,4S)-4-Hydroxy-2,3,4,5-tetrahydrodipicolinate + NADPH + H+ (R04199, EC 1.17.1.8). Catalysed by 4-hydroxy-tetrahydrodipicolinate reductase: dapB.

Other genes on the map
QKW49_25090: aspartate-semialdehyde dehydrogenase [K00133; EC 1.2.1.11]
